Organism: Hypsizygus marmoreus. Proteins placed by automatic annotation (unreviewed entries).

Other members. Genes: KGD2 (Hypma_002284, A0A369K1I4)

Pathway: L-lysine degradation via saccharopine pathway (amino-acid degradation) in Hypsizygus marmoreus.
